Organism: Malus domestica
Source: PlantRegMap
Method: promoter scan with the factor's binding motif, no further support

Genes with the motif in their promoter (946):
MDP0000136806, MDP0000452534, MDP0000253645, MDP0000740812, MDP0000243367, MDP0000674793, MDP0000236720, MDP0000321404, MDP0000343239, MDP0000181937, MDP0000322497, MDP0000420675, MDP0000253503, MDP0000274694, MDP0000289162, MDP0000317932, MDP0000256263, MDP0000177475, MDP0000294445, MDP0000212412, MDP0000286249, MDP0000151350, MDP0000300090, MDP0000188877, MDP0000677448,
MDP0000138695, MDP0000781611, MDP0000200098, MDP0000272284, MDP0000310264, MDP0000284883, MDP0000340109, MDP0000171905, MDP0000180619, MDP0000745322, MDP0000166106, MDP0000939414, MDP0000245444, MDP0000528435, MDP0000174659, MDP0000276218, MDP0000611440, MDP0000247181, MDP0000280612, MDP0000129192, MDP0000417792, MDP0000613011, MDP0000253858, MDP0000289804, MDP0000347610,
MDP0000166375, MDP0000168203, MDP0000218986, MDP0000249821, MDP0000785886, MDP0000544509, MDP0000285159, MDP0000719617, MDP0000276120, MDP0000456290, MDP0000283879, MDP0000848300, MDP0000243774, MDP0000158302, MDP0000242313, MDP0000715815, MDP0000211560, MDP0000258737, MDP0000259167, MDP0000132726, MDP0000744896, MDP0000878946, MDP0000798878, MDP0000268981, MDP0000775117,
MDP0000141263, MDP0000316083, MDP0000224610, MDP0000291495, MDP0000324434, MDP0000197694, MDP0000283119, MDP0000663500, MDP0000198320, MDP0000588582, MDP0000231826, MDP0000217837, MDP0000322451, MDP0000135629, MDP0000200482, MDP0000273964, MDP0000431417, MDP0000337353, MDP0000321880, MDP0000321469, MDP0000191376, MDP0000207019, MDP0000065186, MDP0000282924, MDP0000165725,
MDP0000142167, MDP0000185108, MDP0000167723, MDP0000202123, MDP0000336432, MDP0000662418, MDP0000888761, MDP0000097759, MDP0000604443, MDP0000265669, MDP0000494995, MDP0000310875, MDP0000288873, MDP0000941502, MDP0000279299, MDP0000119809, MDP0000179421, MDP0000304491, MDP0000319155, MDP0000653679, MDP0000758778, MDP0000290989, MDP0000224015, MDP0000376014, MDP0000251701,
MDP0000294592, MDP0000358438, MDP0000128357, MDP0000512062, MDP0000285212, MDP0000159977, MDP0000028677, MDP0000690541, MDP0000136137, MDP0000291598, MDP0000251278, MDP0000477455, MDP0000809801, MDP0000355257, MDP0000276264, MDP0000151457, MDP0000165352, MDP0000638244, MDP0000269200, MDP0000167136, MDP0000186019, MDP0000690490, MDP0000267633, MDP0000307944, MDP0000147753,
MDP0000166302, MDP0000126656, MDP0000199451, MDP0000168100, MDP0000743397, MDP0000198699, MDP0000188682, MDP0000572583, MDP0000512630, MDP0000375333, MDP0000221961, MDP0000753637, MDP0000319736, MDP0000641001, MDP0000673701, MDP0000123013, MDP0000173893, MDP0000215185, MDP0000893073, MDP0000816265, MDP0000218248, MDP0000240127, MDP0000247878, MDP0000166116, MDP0000309681,
MDP0000213927, MDP0000230906, MDP0000443704, MDP0000934046, MDP0000234246, MDP0000191292, MDP0000275314, MDP0000026551, MDP0000321308, MDP0000273795, MDP0000144357, MDP0000130173, MDP0000358353, MDP0000190626, MDP0000077353, MDP0000132922, MDP0000509772, MDP0000135096, MDP0000820373, MDP0000005879, MDP0000860150, MDP0000222633, MDP0000119309, MDP0000296782, MDP0000218271,
MDP0000237584, MDP0000252655, MDP0000166808, MDP0000133102, MDP0000417791, MDP0000227210, MDP0000209004, MDP0000686885, MDP0000729847, MDP0000166889, MDP0000580570, MDP0000203874, MDP0000321577, MDP0000211684, MDP0000205955, MDP0000221102, MDP0000822540, MDP0000423305, MDP0000216381, MDP0000149211, MDP0000152290, MDP0000309030, MDP0000220007, MDP0000321783, MDP0000131675,
MDP0000922614, MDP0000151784, MDP0000242101, MDP0000899855, MDP0000882199, MDP0000457624, MDP0000596998, MDP0000302385, MDP0000230390, MDP0000654258, MDP0000235685, MDP0000192796, MDP0000194047, MDP0000296279, MDP0000249389, MDP0000291678, MDP0000225491, MDP0000821908, MDP0000267148, MDP0000164872, MDP0000149146, MDP0000904071, MDP0000164315, MDP0000229031, MDP0000250217,
MDP0000136703, MDP0000379524, MDP0000128085, MDP0000295438, MDP0000271183, MDP0000822077, MDP0000200218, MDP0000291052, MDP0000169727, MDP0000365539, MDP0000199780, MDP0000758516, MDP0000242423, MDP0000224715, MDP0000275789, MDP0000611204, MDP0000282002, MDP0000306343, MDP0000267580, MDP0000273653, MDP0000393137, MDP0000297614, MDP0000205772, MDP0000159423, MDP0000192797,
MDP0000217310, MDP0000155503, MDP0000304291, MDP0000198535, MDP0000767305, MDP0000149687, MDP0000122663, MDP0000523812, MDP0000467560, MDP0000146703, MDP0000127025, MDP0000377224, MDP0000566070, MDP0000938922, MDP0000740648, MDP0000744722, MDP0000911144, MDP0000121850, MDP0000333807, MDP0000917866, MDP0000197641, MDP0000147260, MDP0000353828, MDP0000494323, MDP0000740927,
MDP0000440066, MDP0000919962, MDP0000578229, MDP0000265745, MDP0000738631, MDP0000853115, MDP0000280322, MDP0000278022, MDP0000215276, MDP0000897072, MDP0000924923, MDP0000233453, MDP0000204619, MDP0000157996, MDP0000358492, MDP0000548065, MDP0000299976, MDP0000171379, MDP0000221329, MDP0000232150, MDP0000613462, MDP0000129949, MDP0000829290, MDP0000310248, MDP0000298247,
MDP0000250222, MDP0000213572, MDP0000409354, MDP0000829294, MDP0000158691, MDP0000249796, MDP0000147066, MDP0000165448, MDP0000178579, MDP0000343940, MDP0000305329, MDP0000130122, MDP0000122897, MDP0000949486, MDP0000562585, MDP0000441844, MDP0000287053, MDP0000289901, MDP0000192819, MDP0000798198, MDP0000148828, MDP0000252353, MDP0000121539, MDP0000314335, MDP0000234601,
MDP0000157771, MDP0000303456, MDP0000225392, MDP0000599019, MDP0000131377, MDP0000309164, MDP0000902581, MDP0000279516, MDP0000278750, MDP0000280503, MDP0000464121, MDP0000121416, MDP0000832246, MDP0000360438, MDP0000939108, MDP0000851887, MDP0000492198, MDP0000440697, MDP0000232736, MDP0000278764, MDP0000569571, MDP0000417351, MDP0000301101, MDP0000253708, MDP0000542713,
MDP0000263645, MDP0000208752, MDP0000344549, MDP0000130108, MDP0000176632, MDP0000203303, MDP0000212142, MDP0000239224, MDP0000305805, MDP0000223887, MDP0000273574, MDP0000281865, MDP0000884780, MDP0000552762, MDP0000306144, MDP0000206373, MDP0000746803, MDP0000222944, MDP0000274582, MDP0000174906, MDP0000933319, MDP0000554450, MDP0000150502, MDP0000617871, MDP0000072427,
MDP0000277852, MDP0000283789, MDP0000153664, MDP0000272838, MDP0000358354, MDP0000275710, MDP0000418201, MDP0000179238, MDP0000652683, MDP0000166089, MDP0000121023, MDP0000481610, MDP0000180492, MDP0000302770, MDP0000771242, MDP0000441699, MDP0000925279, MDP0000219430, MDP0000758643, MDP0000225047, MDP0000780915, MDP0000161063, MDP0000265089, MDP0000302295, MDP0000311146,
MDP0000140595, MDP0000614282, MDP0000121872, MDP0000334635, MDP0000300500, MDP0000169407, MDP0000370726, MDP0000638489, MDP0000220129, MDP0000195009, MDP0000509104, MDP0000890000, MDP0000278749, MDP0000180494, MDP0000842520, MDP0000232427, MDP0000284502, MDP0000269242, MDP0000133306, MDP0000180226, MDP0000849174, MDP0000212411, MDP0000861578, MDP0000315409, MDP0000167293,
MDP0000272631, MDP0000170317, MDP0000906801, MDP0000386815, MDP0000193244, MDP0000208377, MDP0000604464, MDP0000586434, MDP0000129347, MDP0000793014, MDP0000419194, MDP0000119898, MDP0000371858, MDP0000122787, MDP0000557465, MDP0000410728, MDP0000179699, MDP0000461015, MDP0000459146, MDP0000366457, MDP0000161719, MDP0000354489, MDP0000482160, MDP0000259967, MDP0000800299,
MDP0000609114, MDP0000024484, MDP0000845788, MDP0000683780, MDP0000292029, MDP0000344710, MDP0000186821, MDP0000387393, MDP0000703981, MDP0000322306, MDP0000273683, MDP0000120147, MDP0000328025, MDP0000128878, MDP0000152477, MDP0000321192, MDP0000275123, MDP0000278433, MDP0000158192, MDP0000229518, MDP0000277775, MDP0000288212, MDP0000235586, MDP0000302019, MDP0000254260,
MDP0000711427, MDP0000164974, MDP0000498369, MDP0000441007, MDP0000231468, MDP0000439268, MDP0000198255, MDP0000212167, MDP0000165935, MDP0000136718, MDP0000791092, MDP0000411382, MDP0000208072, MDP0000160600, MDP0000148052, MDP0000648927, MDP0000131763, MDP0000359817, MDP0000418416, MDP0000668704, MDP0000634153, MDP0000306578, MDP0000314547, MDP0000311747, MDP0000297929,
MDP0000210506, MDP0000182487, MDP0000201105, MDP0000368774, MDP0000728083, MDP0000425724, MDP0000512791, MDP0000673223, MDP0000291807, MDP0000138703, MDP0000379203, MDP0000282038, MDP0000309680, MDP0000714548, MDP0000249145, MDP0000315217, MDP0000150692, MDP0000306503, MDP0000245659, MDP0000828654, MDP0000259057, MDP0000815971, MDP0000212372, MDP0000314313, MDP0000217096,
MDP0000037177, MDP0000299107, MDP0000339592, MDP0000669125, MDP0000871591, MDP0000281236, MDP0000286077, MDP0000213564, MDP0000630796, MDP0000619898, MDP0000174964, MDP0000121883, MDP0000273548, MDP0000794801, MDP0000388448, MDP0000293795, MDP0000932888, MDP0000279193, MDP0000242411, MDP0000414895, MDP0000248461, MDP0000265041, MDP0000241240, MDP0000160802, MDP0000509229,
MDP0000323817, MDP0000471188, MDP0000435007, MDP0000146106, MDP0000632685, MDP0000240895, MDP0000891627, MDP0000295452, MDP0000299861, MDP0000303750, MDP0000322171, MDP0000773308, MDP0000157163, MDP0000214388, MDP0000245544, MDP0000752795, MDP0000171683, MDP0000659220, MDP0000287288, MDP0000304900, MDP0000136052, MDP0000222097, MDP0000222759, MDP0000303430, MDP0000755512,
MDP0000579840, MDP0000559766, MDP0000233613, MDP0000255807, MDP0000663564, MDP0000286209, MDP0000233921, MDP0000146852, MDP0000412888, MDP0000191784, MDP0000729657, MDP0000149541, MDP0000240599, MDP0000277049, MDP0000458350, MDP0000457243, MDP0000723168, MDP0000279125, MDP0000237850, MDP0000578146, MDP0000807498, MDP0000940618, MDP0000216469, MDP0000713045, MDP0000190275,
MDP0000123709, MDP0000234480, MDP0000269813, MDP0000795593, MDP0000750374, MDP0000469508, MDP0000275765, MDP0000822986, MDP0000709955, MDP0000264960, MDP0000302297, MDP0000421526, MDP0000214612, MDP0000934869, MDP0000837950, MDP0000866651, MDP0000231729, MDP0000144832, MDP0000197521, MDP0000245451, MDP0000251137, MDP0000275252, MDP0000771996, MDP0000247970, MDP0000015854,
MDP0000163077, MDP0000879799, MDP0000368412, MDP0000675739, MDP0000259798, MDP0000127121, MDP0000288239, MDP0000322466, MDP0000890106, MDP0000218522, MDP0000500080, MDP0000269595, MDP0000198290, MDP0000285566, MDP0000144583, MDP0000235230, MDP0000319331, MDP0000248545, MDP0000169935, MDP0000337777, MDP0000311129, MDP0000540373, MDP0000241549, MDP0000196639, MDP0000358499,
MDP0000184090, MDP0000337497, MDP0000799783, MDP0000301254, MDP0000435782, MDP0000531557, MDP0000175375, MDP0000210519, MDP0000656661, MDP0000149867, MDP0000216946, MDP0000273229, MDP0000134143, MDP0000254883, MDP0000260705, MDP0000273961, MDP0000269261, MDP0000130402, MDP0000508747, MDP0000705510, MDP0000174861, MDP0000915256, MDP0000220458, MDP0000333887, MDP0000295851,
MDP0000710578, MDP0000226817, MDP0000440680, MDP0000312042, MDP0000205224, MDP0000313439, MDP0000147049, MDP0000223715, MDP0000720815, MDP0000299239, MDP0000140003, MDP0000844994, MDP0000390042, MDP0000923690, MDP0000431792, MDP0000122497, MDP0000575355, MDP0000255115, MDP0000170524, MDP0000222669, MDP0000258032, MDP0000280240, MDP0000262655, MDP0000253125, MDP0000319525,
MDP0000416548, MDP0000885833, MDP0000321538, MDP0000286153, MDP0000311381, MDP0000830155, MDP0000122592, MDP0000927091, MDP0000780769, MDP0000215084, MDP0000252034, MDP0000336433, MDP0000130260, MDP0000889776, MDP0000284789, MDP0000287512, MDP0000135784, MDP0000863745, MDP0000565880, MDP0000385713, MDP0000499035, MDP0000318548, MDP0000299720, MDP0000645050, MDP0000344348,
MDP0000174791, MDP0000318244, MDP0000361876, MDP0000254208, MDP0000348190, MDP0000569811, MDP0000305846, MDP0000239583, MDP0000464598, MDP0000216070, MDP0000240444, MDP0000322028, MDP0000264458, MDP0000543745, MDP0000253266, MDP0000198232, MDP0000250557, MDP0000605712, MDP0000231527, MDP0000851584, MDP0000507406, MDP0000175312, MDP0000229126, MDP0000213770, MDP0000158373,
MDP0000155341, MDP0000140121, MDP0000417704, MDP0000285617, MDP0000224969, MDP0000232094, MDP0000351017, MDP0000134766, MDP0000622392, MDP0000342664, MDP0000265047, MDP0000308706, MDP0000144134, MDP0000359114, MDP0000297288, MDP0000161050, MDP0000279300, MDP0000261721, MDP0000238521, MDP0000682858, MDP0000225179, MDP0000163119, MDP0000579918, MDP0000755275, MDP0000254491,
MDP0000244251, MDP0000215835, MDP0000225424, MDP0000626334, MDP0000313606, MDP0000214488, MDP0000707930, MDP0000179725, MDP0000178305, MDP0000178582, MDP0000183867, MDP0000241380, MDP0000252638, MDP0000125842, MDP0000142724, MDP0000201639, MDP0000312328, MDP0000183891, MDP0000189008, MDP0000130885, MDP0000314945, MDP0000239706, MDP0000247780, MDP0000270149, MDP0000529688,
MDP0000126400, MDP0000265756, MDP0000140525, MDP0000275155, MDP0000177720, MDP0000188150, MDP0000227626, MDP0000223683, MDP0000314505, MDP0000540243, MDP0000169311, MDP0000210898, MDP0000215085, MDP0000260354, MDP0000161052, MDP0000275880, MDP0000226447, MDP0000213934, MDP0000183071, MDP0000512629, MDP0000682675, MDP0000872868, MDP0000158878, MDP0000139325, MDP0000296243,
MDP0000205904, MDP0000217006, MDP0000266487, MDP0000228838, MDP0000944398, MDP0000195864, MDP0000395953, MDP0000866008, MDP0000183176, MDP0000908678, MDP0000129221, MDP0000157739, MDP0000132728, MDP0000414942, MDP0000211492, MDP0000053966, MDP0000239572, MDP0000668703, MDP0000835638, MDP0000147298, MDP0000662684, MDP0000221635, MDP0000134903, MDP0000352809, MDP0000174808,
MDP0000470633, MDP0000184060, MDP0000234067, MDP0000202657, MDP0000754524, MDP0000761794, MDP0000151748, MDP0000358560, MDP0000320802, MDP0000162755, MDP0000149509, MDP0000441144, MDP0000532061, MDP0000289761, MDP0000263517, MDP0000273759, MDP0000123982, MDP0000127033, MDP0000713057, MDP0000216315, MDP0000202341, MDP0000280951, MDP0000528375, MDP0000138444, MDP0000267664,
MDP0000293881, MDP0000816652, MDP0000205807, MDP0000420318, MDP0000294774, MDP0000021998, MDP0000322685, MDP0000296490, MDP0000767179, MDP0000925168, MDP0000254218, MDP0000316685, MDP0000912600, MDP0000178431, MDP0000525742, MDP0000224773, MDP0000266622, MDP0000494270, MDP0000521876, MDP0000404665, MDP0000166913, MDP0000186964, MDP0000501051, MDP0000759873, MDP0000171134,
MDP0000187549, MDP0000121627, MDP0000205602, MDP0000151362, MDP0000223040, MDP0000289586, MDP0000287204, MDP0000675622, MDP0000285008, MDP0000244803, MDP0000308205, MDP0000189972, MDP0000194894, MDP0000233014, MDP0000199671, MDP0000256231, MDP0000179284, MDP0000307973, MDP0000278477, MDP0000898493, MDP0000234186

Regulon: MDP0000121258 targets
